# Mismatch repair - Corynebacterium imitans
KEGG pathway cii03430
Organism: Corynebacterium imitans (Prokaryotes > Bacteria > Actinomycetota > Corynebacterium)
The steps and any description are KEGG's general ones. This genome's genes are matched to them by orthology.
Only part of this genome's gene assignments is listed here.
Class: Genetic Information Processing > Replication and repair

[Genes]
  CIMIT_05170: DNA ligase [K01972; EC 6.5.1.2]
  CIMIT_08060: DNA polymerase III subunit alpha [K02337; EC 2.7.7.7]
  CIMIT_00010: DNA polymerase III subunit beta [K02338; EC 2.7.7.7]
  CIMIT_09200: hypothetical protein [K02340; EC 2.7.7.7]
  CIMIT_01060: DNA polymerase III subunit delta' [K02341; EC 2.7.7.7]
  CIMIT_05165: DNA polymerase III subunit epsilon [K02342; EC 2.7.7.7]
  CIMIT_05330: DNA polymerase III subunit epsilon [K02342; EC 2.7.7.7]
  CIMIT_08000: DNA polymerase III subunit epsilon [K02342; EC 2.7.7.7]
  CIMIT_00760: DNA polymerase III subunit gamma/tau [K02343; EC 2.7.7.7]
  CIMIT_04055: exodeoxyribonuclease VII large subunit [K03601; EC 3.1.11.6]
  CIMIT_04050: exodeoxyribonuclease VII [K03602; EC 3.1.11.6]
  CIMIT_02970: ATP-dependent DNA helicase [K03657; EC 5.6.2.4]
  CIMIT_03425: ATP-dependent DNA helicase PcrA [K03657; EC 5.6.2.4]
